Pentose phosphate pathway in Wallemia hederae

Class: Carbohydrate degradation. Proteins placed by automatic annotation (unreviewed entries).

Sub-pathway: D-ribose 5-phosphate from D-ribulose 5-phosphate (non-oxidative stage)
Step 1 of 1: ribose-5-phosphate isomerase (EC 5.3.1.6). Genes: E3P99_00952 (A0A4T0FTA1), E3P99_00395 (A0A4T0FW17)
  aldehydo-D-ribose 5-phosphate = D-ribulose 5-phosphate [RHEA:14657]

Sub-pathway: D-glyceraldehyde 3-phosphate and beta-D-fructose 6-phosphate from D-ribose 5-phosphate and D-xylulose 5-phosphate (non-oxidative stage)
Step 2 of 3: transaldolase (EC 2.2.1.2). Genes: E3P99_02196 (A0A4T0FLC7)
  D-sedoheptulose 7-phosphate + D-glyceraldehyde 3-phosphate = D-erythrose 4-phosphate + beta-D-fructose 6-phosphate [RHEA:17053]

Sub-pathway: D-ribulose 5-phosphate from D-glucose 6-phosphate (oxidative stage)
Step 1 of 3: glucose-6-phosphate dehydrogenase (NADP(+)) (EC 1.1.1.49); glucose-6-phosphate dehydrogenase [NAD(P)(+)] (EC 1.1.1.363). Genes: E3P99_03242 (A0A4T0FKU9)
  D-glucose 6-phosphate + NADP(+) = 6-phospho-D-glucono-1,5-lactone + NADPH + H(+) [RHEA:15841]
Step 2 of 3: 6-phosphogluconolactonase (EC 3.1.1.31). Genes: E3P99_02040 (A0A4T0FRQ8)
  6-phospho-D-glucono-1,5-lactone + H2O = 6-phospho-D-gluconate + H(+) [RHEA:12556]
Step 3 of 3: phosphogluconate dehydrogenase (NADP(+)-dependent, decarboxylating) (EC 1.1.1.44). Genes: E3P99_03085 (A0A4T0FHL8)
  6-phospho-D-gluconate + NADP(+) = D-ribulose 5-phosphate + CO2 + NADPH [RHEA:10116]

Sub-pathway: D-xylulose 5-phosphate from D-ribulose 5-phosphate (non-oxidative stage)
Step 1 of 1: ribulose-phosphate 3-epimerase (EC 5.1.3.1). Genes: E3P99_02859 (A0A4T0FKP5)
  D-ribulose 5-phosphate = D-xylulose 5-phosphate [RHEA:13677]
